Polypeptide chain elongation in Psychrobacter luti

Class: Protein biosynthesis. Proteins placed by automatic annotation (unreviewed entries).

Other members. Genes: efp (FHS24_001650, A0A839THZ2)
